Protein lipoylation via endogenous pathway in Epicoccum nigrum

Class: Protein modification. Proteins placed by automatic annotation (unreviewed entries).

Sub-pathway: protein N(6)-(lipoyl)lysine from octanoyl-[acyl-carrier-protein]
Step 2 of 2: lipoyl synthase (EC 2.8.1.8). Genes: B5807_08192 (A0A1Y2LQP2)
  [[Fe-S] cluster scaffold protein carrying a second [4Fe-4S](2+) cluster] + N(6)-octanoyl-L-lysyl-[protein] + 2 oxidized [2Fe-2S]-[ferredoxin] + 2 S-adenosyl-L-methionine + 4 H(+) = [[Fe-S] cluster scaffold protein] + N(6)-[(R)-dihydrolipoyl]-L-lysyl-[protein] + 4 Fe(3+) + 2 hydrogen sulfide + 2 5'-deoxyadenosine + 2 L-methionine + 2 reduced [2Fe-2S]-[ferredoxin] [RHEA:16585]
